Carbamoyl phosphate degradation in Vagococcus fluvialis

Class: Metabolic intermediate metabolism. Proteins placed by automatic annotation (unreviewed entries).

Sub-pathway: CO(2) and NH(3) from carbamoyl phosphate
Step 1 of 1: carbamate kinase (EC 2.7.2.2). Genes: CBF32_05355 (A0A369AY62), CBF32_12575 (A0A369B3U7)
  hydrogencarbonate + NH4(+) + ATP = carbamoyl phosphate + ADP + H2O + H(+) [RHEA:10152]
